Fatty acid beta-oxidation in Mumia flava

Class: Lipid metabolism. Proteins placed by automatic annotation (unreviewed entries).

Member: 3-hydroxyacyl-CoA dehydrogenase (EC 1.1.1.35). Genes: CLV56_2125 (A0A0B2B342), CLV56_2029 (A0A2M9BIL2)
  a (3S)-3-hydroxyacyl-CoA + NAD(+) = a 3-oxoacyl-CoA + NADH + H(+) [RHEA:22432]
